# Cytoskeleton organisation > actin and tubulin folding > post-CCT Tubulin folding pathway > TFC tubulin folding cofactors > cofactor (TFC-D)

Organism: Chenopodium quinoa
Source: MapMan bin assignment (MapMan store resource 546)

Genes assigned to this bin (3):
- aur62004186-ra
- aur62013659-ra
- aur62044221-ra

Identifier: 20.3.3.1.4
Parent bin: Cytoskeleton organisation > actin and tubulin folding > post-CCT Tubulin folding pathway > TFC tubulin folding cofactors
